N(7)-methylguanine-tRNA biosynthesis in Cladophialophora immunda

Class: tRNA modification. Proteins placed by automatic annotation (unreviewed entries).

Member: tRNA (guanine(46)-N(7))-methyltransferase (EC 2.1.1.33). Genes: TRM8 (PV07_06390, A0A0D1ZRJ2)
  guanosine(46) in tRNA + S-adenosyl-L-methionine = N(7)-methylguanosine(46) in tRNA + S-adenosyl-L-homocysteine [RHEA:42708]
Other members. Genes: PV07_08485 (A0A0D1ZC10)
